UDP-N-acetyl-alpha-D-glucosamine biosynthesis in Sulfolobus acidocaldarius DSM 639

Class: Nucleotide-sugar biosynthesis. Proteins placed by automatic annotation (unreviewed entries).

Sub-pathway: UDP-N-acetyl-alpha-D-glucosamine from N-acetyl-alpha-D-glucosamine 1-phosphate
Step 1 of 1: UDP-N-acetylglucosamine diphosphorylase (EC 2.7.7.23); glucosamine-1-phosphate N-acetyltransferase (EC 2.3.1.157). Genes: Saci_0619 (Q4JB18)
  N-acetyl-alpha-D-glucosamine 1-phosphate + UTP + H(+) = UDP-N-acetyl-alpha-D-glucosamine + diphosphate [RHEA:13509]
  alpha-D-glucosamine 1-phosphate + acetyl-CoA = N-acetyl-alpha-D-glucosamine 1-phosphate + CoA + H(+) [RHEA:13725]
